One subsystem of EMBL GEMs Flavihumibacter petaseus NBRC 106054, a genome-scale metabolic model of Flavihumibacter petaseus NBRC 106054: 11 reactions and 13 genes.
The model file names no subsystems; reactions are grouped by the subsystem or pathway that their identifiers have in BiGG, VMH, KEGG or MetaCyc, so a group may be only a fragment of its pathway.

- 2-Dehydro-3-deoxy-D-gluconate 6-phosphate -> Glyceraldehyde 3-phosphate + Pyruvate in the cytosol. 2-dehydro-3-deoxy-phosphogluconate aldolase (EC 4.1.2.55), encoded by WP_046370851.1 or WP_046371096.1.
- Glyceraldehyde 3-phosphate + Sedoheptulose 7-phosphate <-> D-Erythrose 4-phosphate + D-Fructose 6-phosphate in the cytosol. Transaldolase (EC 2.2.1.2), encoded by WP_046369337.1.
- Sedoheptulose 1,7-bisphosphate <-> Dihydroxyacetone phosphate + D-Erythrose 4-phosphate in the cytosol. Sedoheptulose 1,7-bisphosphate D-glyceraldehyde-3-phosphate-lyase (EC 4.1.2.13), encoded by WP_046371575.1.
- D-Erythrose 4-phosphate + D-Xylulose 5-phosphate <-> D-Fructose 6-phosphate + Glyceraldehyde 3-phosphate in the cytosol. Transketolase (EC 2.2.1.1), encoded by WP_046367546.1 and WP_046371068.1.
- Alpha-D-Ribose 5-phosphate + D-Xylulose 5-phosphate <-> Glyceraldehyde 3-phosphate + Sedoheptulose 7-phosphate in the cytosol. Transketolase (EC 2.2.1.1), encoded by WP_046367546.1 and WP_046371068.1.
- ATP + Sedoheptulose 7-phosphate -> ADP + H+ + Sedoheptulose 1,7-bisphosphate in the cytosol. Phosphofructokinase (s7p) (EC 2.7.1.11), encoded by WP_046369534.1.
- D-Glucose 6-phosphate + Nicotinamide adenine dinucleotide phosphate <-> 6-phospho-D-glucono-1,5-lactone + H+ + Nicotinamide adenine dinucleotide phosphate - reduced in the cytosol. Glucose 6-phosphate dehydrogenase (EC 1.1.1.49), encoded by WP_046367909.1.
- 6-phospho-D-glucono-1,5-lactone + H2O -> 6-Phospho-D-gluconate + H+ in the cytosol. 6-phosphogluconolactonase (EC 3.1.1.31), encoded by WP_046367910.1 or WP_046369475.1.
- 6-Phospho-D-gluconate + Nicotinamide adenine dinucleotide phosphate -> CO2 + Nicotinamide adenine dinucleotide phosphate - reduced + D-Ribulose 5-phosphate in the cytosol. Phosphogluconate dehydrogenase (EC 1.1.1.44), encoded by WP_046367908.1.
- D-Ribulose 5-phosphate <-> D-Xylulose 5-phosphate in the cytosol. Ribulose 5-phosphate 3-epimerase (EC 5.1.3.1), encoded by WP_046369364.1.
- Alpha-D-Ribose 5-phosphate <-> D-Ribulose 5-phosphate in the cytosol. Ribose-5-phosphate isomerase (EC 5.3.1.6), encoded by WP_046369282.1.

Genes: WP_046370851.1, WP_046371096.1, WP_046371575.1, WP_046367909.1, WP_046367908.1, WP_046369534.1, WP_046367910.1, WP_046369475.1, WP_046369364.1, WP_046369282.1, WP_046369337.1, WP_046367546.1, WP_046371068.1

Subsystem: Pentose phosphate pathway